Organism: Triticum dicoccoides
Source: MapMan bin assignment (PLAZA 5.0)

Genes assigned to this bin (2):
- TRIDC1AG061190
- TRIDC1BG070130

MapMan bin: Lipid metabolism > phytosterol biosynthesis > plant sterol pathway > sterol delta14 reductase
Identifier: 5.5.1.3
Parent bin: Lipid metabolism > phytosterol biosynthesis > plant sterol pathway
